Tetrahydrofolate interconversion in Prolemur simus

Class: One-carbon metabolism. Proteins placed by automatic annotation (unreviewed entries).

Member: glycine hydroxymethyltransferase (EC 2.1.2.1). Genes: SHMT1 (A0A8C8ZEX9), SHMT2 (A0A8C9ASR5)
  (6R)-5,10-methylene-5,6,7,8-tetrahydrofolate + glycine + H2O = (6S)-5,6,7,8-tetrahydrofolate + L-serine [RHEA:15481]
Member: methylenetetrahydrofolate reductase (NADPH) (EC 1.5.1.53); methylenetetrahydrofolate reductase [NAD(P)H] (EC 1.5.1.20). Genes: MTHFR (A0A8C8YTP4)
  (6S)-5-methyl-5,6,7,8-tetrahydrofolate + NADP(+) = (6R)-5,10-methylene-5,6,7,8-tetrahydrofolate + NADPH + H(+) [RHEA:19817]
Member: formate--tetrahydrofolate ligase (EC 6.3.4.3). Genes: MTHFD1L (A0A8C9A6I5)
  (6S)-5,6,7,8-tetrahydrofolate + formate + ATP = (6R)-10-formyltetrahydrofolate + ADP + phosphate [RHEA:20221]
Member: methenyltetrahydrofolate cyclohydrolase (EC 3.5.4.9); formate--tetrahydrofolate ligase (EC 6.3.4.3). Genes: MTHFD1 (A0A8C9ACU5)
  (6R)-5,10-methenyltetrahydrofolate + H2O = (6R)-10-formyltetrahydrofolate + H(+) [RHEA:23700]
  (6S)-5,6,7,8-tetrahydrofolate + formate + ATP = (6R)-10-formyltetrahydrofolate + ADP + phosphate [RHEA:20221]
Other members. Genes: MTHFD1L (A0A8C9AAZ0)
